Predicted complex CAPRIN1-G3BP1-GIGYF1-GIGYF2 and others
Organism: Homo sapiens
Complex Portal accession: CPX-15816

Components:
1. GIGYF1 (GRB10-interacting GYF protein 1, UniProt O75420)
2. PRRC2A (Translational regulator PRRC2A, UniProt P48634)
3. G3BP1 (Ras GTPase-activating protein-binding protein 1, UniProt Q13283)
4. CAPRIN1 (Caprin-1, UniProt Q14444)
5. GIGYF2 (GRB10-interacting GYF protein 2, UniProt Q6Y7W6)

hu.MAP: huMAP3_09383.1
Evidence: machine learning method evidence used in automatic assertion (ECO:0008004)